Sulfur metabolism in Naja naja

Class: Energy metabolism. Proteins placed by automatic annotation (unreviewed entries).

Member: sulfite oxidase (EC 1.8.3.1). Genes: SUOX (A0A8C6V922)
  sulfite + O2 + H2O = sulfate + H2O2 [RHEA:24600]
